L-tryptophan biosynthesis in Fodinibius halophilus

Class: Amino-acid biosynthesis. Proteins placed by automatic annotation (unreviewed entries).

Sub-pathway: L-tryptophan from chorismate
Step 1 of 5: anthranilate synthase (EC 4.1.3.27). Genes: trpE (G3569_01290, A0A6M1T4T0)
  chorismate + L-glutamine = anthranilate + pyruvate + L-glutamate + H(+) [RHEA:21732]
Step 2 of 5: anthranilate phosphoribosyltransferase (EC 2.4.2.18). Genes: trpD (G3569_01305, A0A6M1T703)
  N-(5-phospho-beta-D-ribosyl)anthranilate + diphosphate = 5-phospho-alpha-D-ribose 1-diphosphate + anthranilate [RHEA:11768]
Step 3 of 5: phosphoribosylanthranilate isomerase (EC 5.3.1.24). Genes: trpF (G3569_01315, A0A6M1STV0)
  N-(5-phospho-beta-D-ribosyl)anthranilate = 1-(2-carboxyphenylamino)-1-deoxy-D-ribulose 5-phosphate [RHEA:21540]
Step 4 of 5: indole-3-glycerol-phosphate synthase (EC 4.1.1.48). Genes: trpC (G3569_01310, A0A6M1T1B1)
  1-(2-carboxyphenylamino)-1-deoxy-D-ribulose 5-phosphate + H(+) = (1S,2R)-1-C-(indol-3-yl)glycerol 3-phosphate + CO2 + H2O [RHEA:23476]
Step 5 of 5: tryptophan synthase (EC 4.2.1.20). Genes: trpA (G3569_01325, A0A6M1SSR5), trpB (G3569_01320, A0A6M1SZ92)
  (1S,2R)-1-C-(indol-3-yl)glycerol 3-phosphate + L-serine = D-glyceraldehyde 3-phosphate + L-tryptophan + H2O [RHEA:10532]
